Organism: Chenopodium quinoa

Inferred computationally, by protein orthology, from the curated rice pathway; names of forms and residue numbers follow that pathway's proteins.

Steps, following the curated links (steps without a link are placed after those that make their inputs):

Step 1. 18:1-16:1-MGDG->18:2-16:1-MGDG
Inputs: 18:1-16:1-MGDG
Outputs: 18:2-16:1-MGDG
Takes place in: cytosol
Catalysed by: Omega-6-fatty acid desaturase, omega-6 fatty acid desaturase activity
Where:
  Omega-6-fatty acid desaturase = any of Homologues of fatty acid desaturase (LOC_OS07G23410.1), LOC110711513
  Homologues of fatty acid desaturase (LOC_OS07G23410.1) = any of LOC110689244, LOC110734516
Leads to: step 2

Step 2. 18:2-16:1-MGDG->18:3-16:1-MGDG
Inputs: 18:2-16:1-MGDG
Outputs: 18:3-16:1-MGDG
Takes place in: cytosol
Catalysed by: Homologues of omega-3 fatty acid desaturase (LOC_OS07G49310.1), omega-3 fatty acid desaturase activity (EC 1.14.99)
Where:
  Homologues of omega-3 fatty acid desaturase (LOC_OS07G49310.1) = any of LOC110699289, LOC110699288
Leads to: step 3

Step 3. 18:3-16:1-MGDG->18:3-16:2-MGDG
Inputs: 18:3-16:1-MGDG
Outputs: 18:3-16:2-MGDG
Takes place in: cytosol
Catalysed by: Omega-6-fatty acid desaturase, omega-6 fatty acid desaturase activity
Leads to: step 8

Step 4. 18:2-16:1-MGDG->18:2-16:2-MGDG
Inputs: 18:2-16:1-MGDG
Outputs: 18:2-16:2-MGDG
Takes place in: cytosol
Catalysed by: Omega-6-fatty acid desaturase, omega-6 fatty acid desaturase activity
Leads to: step 9

Step 5. 18:1-16:1-MGDG->18:1-16:2-MGDG
Inputs: 18:1-16:1-MGDG
Outputs: 18:1-16:2-MGDG
Takes place in: cytosol
Catalysed by: Omega-6-fatty acid desaturase, omega-6 fatty acid desaturase activity
Leads to: step 10, step 6

Step 6. 18:1-16:2-MGDG->18:2-16:2-MGDG
Inputs: 18:1-16:2-MGDG
Outputs: 18:2-16:2-MGDG
Takes place in: cytosol
Catalysed by: Omega-6-fatty acid desaturase, omega-6 fatty acid desaturase activity
Leads to: step 9, step 7

Step 7. 18:2-16:2-MGDG->18:3-16:2-MGDG
Inputs: 18:2-16:2-MGDG
Outputs: 18:3-16:2-MGDG
Takes place in: cytosol
Catalysed by: Homologues of omega-3 fatty acid desaturase (LOC_OS07G49310.1), omega-3 fatty acid desaturase activity (EC 1.14.99)
Leads to: step 8

Step 8. 18:3-16:2-MGDG->18:3-16:3-MGDG
Inputs: 18:3-16:2-MGDG
Outputs: 18:3-16:3-MGDG
Takes place in: cytosol
Catalysed by: Homologues of omega-3 fatty acid desaturase (LOC_OS07G49310.1), omega-3 fatty acid desaturase activity (EC 1.14.99)

Step 9. 18:2-16:2-MGDG->18:2-16:3-MGDG
Inputs: 18:2-16:2-MGDG
Outputs: 18:2-16:3-MGDG
Takes place in: cytosol
Catalysed by: Homologues of omega-3 fatty acid desaturase (LOC_OS07G49310.1), omega-3 fatty acid desaturase activity (EC 1.14.99)
Leads to: step 12

Step 10. 18:1-16:2-MGDG->18:1-16:3-MGDG
Inputs: 18:1-16:2-MGDG
Outputs: 18:1-16:3-MGDG
Takes place in: cytosol
Catalysed by: Homologues of omega-3 fatty acid desaturase (LOC_OS07G49310.1), omega-3 fatty acid desaturase activity (EC 1.14.99)
Leads to: step 11

Step 11. 18:1-16:3-MGDG->18:2-16:3-MGDG
Inputs: 18:1-16:3-MGDG
Outputs: 18:2-16:3-MGDG
Takes place in: cytosol
Catalysed by: Omega-6-fatty acid desaturase, omega-6 fatty acid desaturase activity
Leads to: step 12

Step 12. 18:2-16:3-MGDG->18:3-16:3-MGDG
Inputs: 18:2-16:3-MGDG
Outputs: 18:3-16:3-MGDG
Takes place in: cytosol
Catalysed by: Homologues of omega-3 fatty acid desaturase (LOC_OS07G49310.1), omega-3 fatty acid desaturase activity (EC 1.14.99)

Step 13. 18:1-16:0-MGDG->18:2-16:0-MGDG
Inputs: 18:1-16:0-MGDG
Outputs: 18:2-16:0-MGDG
Takes place in: cytosol
Catalysed by: Omega-6-fatty acid desaturase, omega-6 fatty acid desaturase activity
Leads to: step 14

Step 14. 18:2-16:0-MGDG->18:3-16:0-MGDG
Inputs: 18:2-16:0-MGDG
Outputs: 18:3-16:0-MGDG
Takes place in: cytosol
Catalysed by: Homologues of omega-3 fatty acid desaturase (LOC_OS07G49310.1), omega-3 fatty acid desaturase activity (EC 1.14.99)

Step 15. 18:2-18:2-DGDG->18:3-18:2-DGDG
Inputs: 18:2-18:2-DGDG
Outputs: 18:3-18:2-DGDG
Takes place in: cytosol
Catalysed by: Homologues of omega-3 fatty acid desaturase (LOC_OS07G49310.1), omega-3 fatty acid desaturase activity (EC 1.14.99)
Leads to: step 16

Step 16. 18:3-18:2-DGDG->18:3-18:3-DGDG
Inputs: 18:3-18:2-DGDG
Outputs: 18:3-18:3-DGDG
Takes place in: cytosol
Catalysed by: Homologues of omega-3 fatty acid desaturase (LOC_OS07G49310.1), omega-3 fatty acid desaturase activity (EC 1.14.99)

Step 17. 18:2-18:2-DGDG->18:2-18:3-DGDG
Inputs: 18:2-18:2-DGDG
Outputs: 18:2-18:3-DGDG
Takes place in: cytosol
Catalysed by: Homologues of omega-3 fatty acid desaturase (LOC_OS07G49310.1), omega-3 fatty acid desaturase activity (EC 1.14.99)
Leads to: step 18

Step 18. 18:2-18:3-DGDG->18:3-18:3-DGDG
Inputs: 18:2-18:3-DGDG
Outputs: 18:3-18:3-DGDG
Takes place in: cytosol
Catalysed by: Homologues of omega-3 fatty acid desaturase (LOC_OS07G49310.1), omega-3 fatty acid desaturase activity (EC 1.14.99)

Step 19. 18:1-16:0-DGDG->18:2-16:0-DGDG
Inputs: 18:1-16:0-DGDG
Outputs: 18:2-16:0-DGDG
Takes place in: cytosol
Catalysed by: Omega-6-fatty acid desaturase, omega-6 fatty acid desaturase activity
Leads to: step 20

Step 20. 18:2-16:0-DGDG->18:3-16:0-DGDG
Inputs: 18:2-16:0-DGDG
Outputs: 18:3-16:0-DGDG
Takes place in: cytosol
Catalysed by: Homologues of omega-3 fatty acid desaturase (LOC_OS07G49310.1), omega-3 fatty acid desaturase activity (EC 1.14.99)

Step 21. 18:2-18:2-MGDG->18:2-18:3-MGDG
Inputs: 18:2-18:2-MGDG
Outputs: 18:2-18:3-MGDG
Takes place in: cytosol
Catalysed by: Homologues of omega-3 fatty acid desaturase (LOC_OS07G49310.1), omega-3 fatty acid desaturase activity (EC 1.14.99)
Leads to: step 22

Step 22. 18:2-18:3-MGDG->18:3-18:3-MGDG
Inputs: 18:2-18:3-MGDG
Outputs: 18:3-18:3-MGDG
Takes place in: cytosol
Catalysed by: Homologues of omega-3 fatty acid desaturase (LOC_OS07G49310.1), omega-3 fatty acid desaturase activity (EC 1.14.99)

Step 23. 18:2-18:2-MGDG->18:3-18:2-MGDG
Inputs: 18:2-18:2-MGDG
Outputs: 18:3-18:2-MGDG
Takes place in: cytosol
Catalysed by: Homologues of omega-3 fatty acid desaturase (LOC_OS07G49310.1), omega-3 fatty acid desaturase activity (EC 1.14.99)
Leads to: step 24

Step 24. 18:3-18:2-MGDG->18:3-18:3-MGDG
Inputs: 18:3-18:2-MGDG
Outputs: 18:3-18:3-MGDG
Takes place in: cytosol
Catalysed by: Homologues of omega-3 fatty acid desaturase (LOC_OS07G49310.1), omega-3 fatty acid desaturase activity (EC 1.14.99)

Step 25. 16:0-18:2-DGDG->16:0-18:3-DGDG
Inputs: 16:0-18:2-DGDG
Outputs: 16:0-18:3-DGDG
Takes place in: cytosol
Catalysed by: Homologues of omega-3 fatty acid desaturase (LOC_OS07G49310.1), omega-3 fatty acid desaturase activity (EC 1.14.99)

Participating genes (5): LOC110689244, LOC110699288, LOC110699289, LOC110711513, LOC110734516

These steps make up the pathway: Glycolipid desaturation
Plant Reactome R-CQI-1119300

Parent pathway: Fatty acid and lipid metabolism